# LOC106307459 targets

Organism: Brassica oleracea
Source: PlantRegMap
Method: promoter motif matches that lie in conserved elements or pass the FunTFBS conservation filter

Targets with a functional binding site (FunTFBS) (12):
LOC106294140, LOC106298856, LOC106304868, LOC106306827, LOC106312349, LOC106312590, LOC106315683, LOC106316070, LOC106327132, LOC106332953, LOC106332966, LOC106336418

Targets with a motif in a conserved element (158):
LOC106292793, LOC106293439, LOC106294510, LOC106294640, LOC106295037, LOC106296178, LOC106296275, LOC106296508, LOC106296659, LOC106296969, LOC106297752, LOC106298226, LOC106298360, LOC106298921, LOC106299951, LOC106300465, LOC106301200, LOC106302110, LOC106302223, LOC106302902, LOC106304190, LOC106304563, LOC106304970, LOC106305155, LOC106306299,
LOC106306300, LOC106306700, LOC106306984, LOC106307056, LOC106307176, LOC106307592, LOC106307861, LOC106307948, LOC106307957, LOC106307992, LOC106308615, LOC106308892, LOC106309680, LOC106309702, LOC106309922, LOC106310268, LOC106310286, LOC106310521, LOC106310813, LOC106310856, LOC106310949, LOC106311234, LOC106312169, LOC106312355, LOC106312539,
LOC106312637, LOC106312811, LOC106313162, LOC106313219, LOC106313390, LOC106313835, LOC106313896, LOC106313906, LOC106315608, LOC106315670, LOC106315798, LOC106315848, LOC106316046, LOC106316084, LOC106316163, LOC106316387, LOC106316427, LOC106316657, LOC106317170, LOC106317189, LOC106317623, LOC106317673, LOC106317743, LOC106317798, LOC106318276,
LOC106318596, LOC106318851, LOC106318911, LOC106318928, LOC106319005, LOC106319223, LOC106319573, LOC106319611, LOC106319784, LOC106319823, LOC106320154, LOC106320160, LOC106320303, LOC106320563, LOC106320659, LOC106320971, LOC106320972, LOC106322406, LOC106322443, LOC106322537, LOC106322660, LOC106322682, LOC106322796, LOC106322863, LOC106323122,
LOC106323529, LOC106324782, LOC106324830, LOC106324959, LOC106324961, LOC106325088, LOC106325112, LOC106325740, LOC106325872, LOC106326414, LOC106326723, LOC106327014, LOC106327260, LOC106327294, LOC106327680, LOC106327786, LOC106327819, LOC106328070, LOC106328119, LOC106328171, LOC106328451, LOC106328809, LOC106328814, LOC106328984, LOC106329448,
LOC106329452, LOC106329649, LOC106332057, LOC106332185, LOC106332474, LOC106332640, LOC106332882, LOC106332912, LOC106332916, LOC106334619, LOC106334821, LOC106335397, LOC106337464, LOC106337473, LOC106338465, LOC106339250, LOC106340273, LOC106340388, LOC106340629, LOC106341096, LOC106341710, LOC106341896, LOC106341899, LOC106342158, LOC106342229,
LOC106342770, LOC106343424, LOC106343583, LOC106345027, TRNAC-GCA, TRNAF-GAA, TRNAL-AAG, TRNAS-GCU

Product: bZIP transcription factor 60
